Transport, Outer Membrane Porin in Natranaerobius thermophilus JW NM WN LF
Subsystem of EMBL GEMs Natranaerobius thermophilus JW NM WN LF, a genome-scale metabolic model of Natranaerobius thermophilus JW NM WN LF. It holds 57 reactions and 1 gene.
The model file names no subsystems; reactions are grouped by the subsystem or pathway that their identifiers have in BiGG, VMH, KEGG or MetaCyc, so a group may be only a fragment of its pathway.

reaction | equation | compartment | EC | gene rule | PMID
LalaDgluMdap (tripeptide) transport via diffusion (extracellular to periplasm) | L-alanine-D-glutamate-meso-2,6-diaminoheptanedioate [extracellular space] ⇌ L-alanine-D-glutamate-meso-2,6-diaminoheptanedioate [periplasm] | several | - | - | -
LalaDgluMdapDala (pentapeptide) transport via diffusion (extracellular to periplasm) | L-alanine-D-glutamate-meso-2,6-diaminoheptanedioate-D-alanine [extracellular space] ⇌ L-alanine-D-glutamate-meso-2,6-diaminoheptanedioate-D-alanine [periplasm] | several | - | - | -
Acetoacetate transport via diffusion (extracellular to periplasm) | Acetoacetate [extracellular space] ⇌ Acetoacetate [periplasm] | several | - | - | -
Acetate transport via diffusion (extracellular to periplasm) | Acetate [extracellular space] ⇌ Acetate [periplasm] | several | - | WP_012447860.1 | -
Adenine transport via diffusion (extracellular to periplasm) | Adenine [extracellular space] ⇌ Adenine [periplasm] | several | - | - | -
D-alanyl-D-alanine (DalaDala) transport via diffusion (extracellular to periplasm) | D-Alanyl-D-alanine [extracellular space] ⇌ D-Alanyl-D-alanine [periplasm] | several | - | - | -
GlcNAc-anhMurNAc transport via diffusion (extracellular to periplasm) | N-Acetyl-D-glucosamine(anhydrous)N-Acetylmuramic acid [extracellular space] ⇌ N-Acetyl-D-glucosamine(anhydrous)N-Acetylmuramic acid [periplasm] | several | - | - | -
Arsenite transport via diffusion (extracellular to periplasm) | Arsenite [extracellular space] ⇌ Arsenite [periplasm] | several | - | - | -
L-aspartate transport via diffusion (extracellular to periplasm) | L-Aspartate [extracellular space] ⇌ L-Aspartate [periplasm] | several | - | - | -
Butyrate transport via diffusion (extracellular to periplasm) | Butyrate (n-C4:0) [extracellular space] ⇌ Butyrate (n-C4:0) [periplasm] | several | - | WP_012447860.1 | -
Calcium (Ca+2) transport via diffusion (extracellular to periplasm) | Calcium [extracellular space] ⇌ Calcium [periplasm] | several | 3.6.3.8 | WP_012447860.1 | -
Cadmium (Cd+2) transport via diffusion (extracellular to periplasm) | Cadmium [extracellular space] ⇌ Cadmium [periplasm] | several | - | WP_012447860.1 | -
Choline transport via diffusion (extracellular to periplasm) | Choline [extracellular space] ⇌ Choline [periplasm] | several | - | - | -
Chloride (Cl-1) transport via diffusion (extracellular to periplasm) | Chloride [extracellular space] ⇌ Chloride [periplasm] | several | - | WP_012447860.1 | -
CO2 transport via diffusion (extracellular to periplasm) | CO2 [extracellular space] ⇌ CO2 [periplasm] | several | - | WP_012447860.1 | -
Cobalt (Co+2) transport via diffusion (extracellular to periplasm) | Co2+ [extracellular space] ⇌ Co2+ [periplasm] | several | - | WP_012447860.1 | -
L-carnitine transport via diffusion (extracellular to periplasm) | L-Carnitine [extracellular space] ⇌ L-Carnitine [periplasm] | several | - | - | -
Copper (Cu+2) transport via diffusion (extracellular to periplasm) | Cu2+ [extracellular space] ⇌ Cu2+ [periplasm] | several | - | WP_012447860.1 | -
Ethanol transport via diffusion (extracellular to periplasm) | Ethanol [extracellular space] ⇌ Ethanol [periplasm] | several | - | WP_012447860.1 | -
Iron (II) transport via diffusion (extracellular to periplasm) | Fe2+ [extracellular space] ⇌ Fe2+ [periplasm] | several | - | WP_012447860.1 | -
Iron (III) transport via diffusion (extracellular to periplasm) | Fe3+ [extracellular space] ⇌ Fe3+ [periplasm] | several | - | WP_012447860.1 | -
Formate transport via diffusion (extracellular to periplasm) | Formate [extracellular space] ⇌ Formate [periplasm] | several | - | WP_012447860.1 | -
Glycero-3-phosphoethanolamine transport via diffusion (extracellular to periplasm) | Sn-Glycero-3-phosphoethanolamine [extracellular space] ⇌ Sn-Glycero-3-phosphoethanolamine [periplasm] | several | - | - | -
D-galacturonate transport via diffusion (extracellular to periplasm) | D-Galacturonate [extracellular space] ⇌ D-Galacturonate [periplasm] | several | - | WP_012447860.1 | -
D-glucuronat transport via diffusion (extracellular to periplasm) | D-Glucuronate [extracellular space] ⇌ D-Glucuronate [periplasm] | several | - | WP_012447860.1 | -
Glycolate transport via diffusion (extracellular to periplasm) | Glycolate [extracellular space] ⇌ Glycolate [periplasm] | several | - | - | -
Glycerol transport via diffusion (extracellular to periplasm) | Glycerol [extracellular space] ⇌ Glycerol [periplasm] | several | - | WP_012447860.1 | -
H2O transport via diffusion (extracellular to periplasm) | H2O [extracellular space] ⇌ H2O [periplasm] | several | - | WP_012447860.1 (can also be spontaneous) | -
H2s transport via diffusion (extracellular to periplasm) | Hydrogen sulfide [extracellular space] ⇌ Hydrogen sulfide [periplasm] | several | - | - | -
Hydrogen transport via diffusion (extracellular to periplasm) | H2 [extracellular space] ⇌ H2 [periplasm] | several | - | WP_012447860.1 | -
Proton transport via diffusion (extracellular to periplasm) | H+ [extracellular space] ⇌ H+ [periplasm] | several | - | WP_012447860.1 | -
Hexanoate transport via diffusion (extracellular to periplasm) | Hexanoate (n-C6:0) [extracellular space] ⇌ Hexanoate (n-C6:0) [periplasm] | several | - | - | -
Hypoxanthine transport via diffusion (extracellular to periplasm) | Hypoxanthine [extracellular space] ⇌ Hypoxanthine [periplasm] | several | - | WP_012447860.1 | -
L-isoleucine transport via diffusion (extracellular to periplasm) | L-Isoleucine [extracellular space] ⇌ L-Isoleucine [periplasm] | several | - | WP_012447860.1 | -
Potassium transport via diffusion (extracellular to periplasm) | Potassium [extracellular space] ⇌ Potassium [periplasm] | several | - | WP_012447860.1 | -
L-leucine transport via diffusion (extracellular to periplasm) | L-Leucine [extracellular space] ⇌ L-Leucine [periplasm] | several | - | WP_012447860.1 | -
L-lactate transport via diffusion (extracellular to periplasm) | L-Lactate [extracellular space] ⇌ L-Lactate [periplasm] | several | - | - | -
Methanol transport via diffusion (extracellular to periplasm) | Methanol [extracellular space] ⇌ Methanol [periplasm] | several | - | WP_012447860.1 | -
Magnesium (Mg+2) transport via diffusion (extracellular to periplasm) | Magnesium [extracellular space] ⇌ Magnesium [periplasm] | several | - | WP_012447860.1 | -
Manganese (Mn+2) transport via diffusion (extracellular to periplasm) | Mn2+ [extracellular space] ⇌ Mn2+ [periplasm] | several | - | WP_012447860.1 | -
Molybdate transport via diffusion (extracellular to periplasm) | Molybdate [extracellular space] ⇌ Molybdate [periplasm] | several | - | WP_012447860.1 | -
Nitrious oxide transport via diffusion (extracellular to periplasm) | Nitrous oxide [extracellular space] ⇌ Nitrous oxide [periplasm] | several | - | - | -
Sodium transport via diffusion (extracellular to periplasm) | Sodium [extracellular space] ⇌ Sodium [periplasm] | several | - | WP_012447860.1 | -
Ammonia transport via diffusion (extracellular to periplasm) | Ammonium [extracellular space] ⇌ Ammonium [periplasm] | several | - | WP_012447860.1 (can also be spontaneous) | -
Nitrite transport via diffusion (extracellular to periplasm) | Nitrite [extracellular space] ⇌ Nitrite [periplasm] | several | - | WP_012447860.1 | -
Nitrate transport via diffusion (extracellular to periplasm) | Nitrate [extracellular space] ⇌ Nitrate [periplasm] | several | - | WP_012447860.1 | -
Phosphate transport via diffusion (extracellular to periplasm) | Phosphate [extracellular space] ⇌ Phosphate [periplasm] | several | - | WP_012447860.1 | -
Propionate transport via diffusion | Propionate (n-C3:0) [extracellular space] ⇌ Propionate (n-C3:0) [periplasm] | several | - | WP_012447860.1 | -
Pyruvate transport via diffusion (extracellular to periplasm) | Pyruvate [extracellular space] ⇌ Pyruvate [periplasm] | several | - | WP_012447860.1 | -
Ribose transport via diffusion (extracellular to periplasm) | D-Ribose [extracellular space] ⇌ D-Ribose [periplasm] | several | - | - | -
L-serine transport via diffusion (extracellular to periplasm) | L-Serine [extracellular space] ⇌ L-Serine [periplasm] | several | - | - | -
Sulfite transport via diffusion (extracellular to periplasm) | Sulfite [extracellular space] ⇌ Sulfite [periplasm] | several | - | WP_012447860.1 | -
Sulfate transport via diffusion (extracellular to periplasm) | Sulfate [extracellular space] ⇌ Sulfate [periplasm] | several | - | WP_012447860.1 | -
Succinate transport via diffusion (extracellular to periplasm) | Succinate [extracellular space] ⇌ Succinate [periplasm] | several | - | - | -
Thiosulfate transport via diffusion (extracellular to periplasm) | Thiosulfate [extracellular space] ⇌ Thiosulfate [periplasm] | several | - | WP_012447860.1 | -
L-valine transport via diffusion (extracellular to periplasm) | L-Valine [extracellular space] ⇌ L-Valine [periplasm] | several | - | WP_012447860.1 | -
Zinc (Zn+2) transport via diffusion (extracellular to periplasm) | Zinc [extracellular space] ⇌ Zinc [periplasm] | several | - | WP_012447860.1 | -